Organism: Tenacibaculum lutimaris. Proteins placed by automatic annotation (unreviewed entries).

Sub-pathway: N-formimidoyl-L-glutamate from L-histidine
Step 1 of 3: histidine ammonia-lyase (EC 4.3.1.3). Genes: C8N26_2071 (A0A420E0N8)
  L-histidine = trans-urocanate + NH4(+) [RHEA:21232]
Step 2 of 3: urocanate hydratase (EC 4.2.1.49). Genes: C8N26_1164 (A0A420E3L1)
  4-imidazolone-5-propanoate = trans-urocanate + H2O [RHEA:13101]
Step 3 of 3: imidazolonepropionase (EC 3.5.2.7). Genes: hutI (C8N26_0010, A0A420E5T5)
  4-imidazolone-5-propanoate + H2O = N-formimidoyl-L-glutamate [RHEA:23660]

Pathway: L-histidine degradation into L-glutamate (amino-acid degradation) in Tenacibaculum lutimaris.
